Triacylglycerol biosynthesis in Kazachstania africana CBS 2517

Class: Glycerolipid metabolism. Proteins placed by automatic annotation (unreviewed entries).

Member: diacylglycerol O-acyltransferase (EC 2.3.1.20). Genes: KAFR0A03860 (KAFR_0A03860, H2AN71)
  an acyl-CoA + a 1,2-diacyl-sn-glycerol = a triacyl-sn-glycerol + CoA [RHEA:10868]
